A KEGG organism pathway
Organism: Isoptericola dokdonensis (Prokaryotes > Bacteria > Actinomycetota > Isoptericola)
Genes are placed on KEGG's reference pathway by orthology. The organism may not use every step.

Genes
I598_3155: 5-formyltetrahydrofolate cyclo-ligase family protein [K01934; EC 6.3.3.2]
folA_3 (I598_3129): Dihydrofolate reductase [K00287; EC 1.5.1.3]
glyA1 (I598_1448): Serine hydroxymethyltransferase 1 [K00600; EC 2.1.2.1]
thyA (I598_3128): Thymidylate synthase [K00560; EC 2.1.1.45]
metH (I598_0417): Methionine synthase [K00548; EC 2.1.1.13]

The pathway described above: Folate transport and metabolism - Isoptericola dokdonensis
KEGG pathway ido04981
Class: Organismal Systems > Digestive system
